L-isoleucine biosynthesis in Heliocybe sulcata

Class: Amino-acid biosynthesis. Proteins placed by automatic annotation (unreviewed entries).

Sub-pathway: 2-oxobutanoate from L-threonine
Step 1 of 1: threonine ammonia-lyase (EC 4.3.1.19). Genes: OE88DRAFT_1711284 (A0A5C3NLF5)
  L-threonine = 2-oxobutanoate + NH4(+) [RHEA:22108]

Sub-pathway: L-isoleucine from 2-oxobutanoate
Step 1 of 4: acetolactate synthase (EC 2.2.1.6). Genes: OE88DRAFT_1667286 (A0A5C3MSB7)
  2 pyruvate + H(+) = (2S)-2-acetolactate + CO2 [RHEA:25249]
Step 2 of 4: ketol-acid reductoisomerase (NADP(+)) (EC 1.1.1.86); ketol-acid reductoisomerase [NAD(P)(+)] (EC 1.1.1.383). Genes: OE88DRAFT_1713340 (A0A5C3MXD0)
  (2R)-2,3-dihydroxy-3-methylbutanoate + NADP(+) = (2S)-2-acetolactate + NADPH + H(+) [RHEA:22068]
  (2R,3R)-2,3-dihydroxy-3-methylpentanoate + NADP(+) = (S)-2-ethyl-2-hydroxy-3-oxobutanoate + NADPH + H(+) [RHEA:13493]
Step 3 of 4: dihydroxy-acid dehydratase (EC 4.2.1.9). Genes: OE88DRAFT_1201946 (A0A5C3NEN4)
  (2R)-2,3-dihydroxy-3-methylbutanoate = 3-methyl-2-oxobutanoate + H2O [RHEA:24809]
  (2R,3R)-2,3-dihydroxy-3-methylpentanoate = (S)-3-methyl-2-oxopentanoate + H2O [RHEA:27694]
Step 3 of 4: dihydroxy-acid dehydratase (EC 4.2.1.9). Genes: OE88DRAFT_1657704 (A0A5C3N906)
  (2R,3R)-2,3-dihydroxy-3-methylpentanoate = (S)-3-methyl-2-oxopentanoate + H2O [RHEA:27694]
  (2R)-2,3-dihydroxy-3-methylbutanoate = 3-methyl-2-oxobutanoate + H2O [RHEA:24809]

Not placed at a step:
Other members. Genes: OE88DRAFT_1654512 (A0A5C3NDF2), OE88DRAFT_1709512 (A0A5C3NIB6)
